D-myo-inositol (1,4,5)-trisphosphate degradation

Organism: Prunus persica
Source: PpersicaCyc enzyme list, placed on PMN pathways by enzyme name (computationally predicted pathway/genome database)

Identifier: PWY-6363
Pathway class: Cyclitol Degradation
Linked pathways: myo-inositol -> 3-phosphoinositide biosynthesis -> D-myo-inositol (1,4,5)-trisphosphate biosynthesis; D-myo-inositol (1,4,5)-trisphosphate -> D-myo-inositol (1,4,5)-trisphosphate biosynthesis
Evidence in the reference record: computational

Summary (from the reference record of this pathway):
Summary from MetaCyc: D-myo-inositol (1,4,5)-trisphosphate is a secondary messenger molecule used in signal transduction and lipid signaling in eukaryotic cells. It mediates the biological response of a large number of hormones and neurotransmitters in target cells by regulating calcium release from intracellular stores. D-myo-inositol (1,4,5)-trisphosphate is synthesized by hydrolysis of phosphatidylinositol 4,5-bisphosphate (PIP2), a phospholipid that is located in the plasma membrane, by the action of phospholipase C, as described in D-myo-inositol (1,4,5)-trisphosphate biosynthesis. Once formed, the levels of D-myo-inositol (1,4,5)-trisphosphate are tightly regulated by two mechanisms. In the first mechanism, which is described in this pathway, the compound is dephosphorylated in three successive steps, via D-myo-inositol (1,4)-bisphosphate and 1D-myo-inositol 4-monophosphate [PMID 6285891, 6095097], providing myo-inositol that can be recycled to the plasma membrane as posphatidylinositol. In the second mechanism, D-myo-inositol (1,4,5)-trisphosphate is phosphorylated further to generate additional phosphoinositol compounds, many of which play key roles in various cellular processes (see D-myo-inositol (1,3,4)-trisphosphate biosynthesis).

Reactions in order:
1. H2O + D-myo-inositol (1,4,5)-trisphosphate => D-myo-inositol (1,4)-bisphosphate + phosphate (EC 3.1.3.56; 3.1.3.56-RXN)
   enzyme: Ins(1,4,5)P3 5-phosphatase, encoded by Prupe.6G365800, Prupe.5G044100, Prupe.7G062000
2. D-myo-inositol (1,4)-bisphosphate + H2O => phosphate + 1D-myo-inositol 4-monophosphate (EC 3.1.3.57; 3.1.3.57-RXN)
   enzyme: inositol 1,4-bisphosphate 1-phosphatase, encoded by Prupe.4G272000, Prupe.4G035200
3. 1D-myo-inositol 4-monophosphate + H2O => myo-inositol + phosphate (EC 3.1.3.25; RXN-10952)
   no enzyme is linked to this step in the database

Genes (5): Prupe.6G365800, Prupe.5G044100, Prupe.7G062000, Prupe.4G272000, Prupe.4G035200
